Peptidoglycan biosynthesis in Eubacterium uniforme

Class: Cell wall biogenesis. Proteins placed by automatic annotation (unreviewed entries).

Member: D-alanine--D-alanine ligase (EC 6.3.2.4). Genes: ddl (SAMN02745111_00137, A0A1T4V521)
  2 D-alanine + ATP = D-alanyl-D-alanine + ADP + phosphate + H(+) [RHEA:11224]
Member: UDP-N-acetylmuramate dehydrogenase (EC 1.3.1.98). Genes: murB (SAMN02745111_00974, A0A1T4VIS0)
  UDP-N-acetyl-alpha-D-muramate + NADP(+) = UDP-N-acetyl-3-O-(1-carboxyvinyl)-alpha-D-glucosamine + NADPH + H(+) [RHEA:12248]
Member: glutamate racemase (EC 5.1.1.3). Genes: murI (SAMN02745111_00940, A0A1T4VH50)
  L-glutamate = D-glutamate [RHEA:12813]
Member: UDP-N-acetylmuramoyl-L-alanine--D-glutamate ligase (EC 6.3.2.9). Genes: murD (SAMN02745111_01643, A0A1T4VUX7)
  UDP-N-acetyl-alpha-D-muramoyl-L-alanine + D-glutamate + ATP = UDP-N-acetyl-alpha-D-muramoyl-L-alanyl-D-glutamate + ADP + phosphate + H(+) [RHEA:16429]
Member: UDP-N-acetylglucosamine 1-carboxyvinyltransferase (EC 2.5.1.7). Genes: murA (SAMN02745111_00923, A0A1T4VI18)
  phosphoenolpyruvate + UDP-N-acetyl-alpha-D-glucosamine = UDP-N-acetyl-3-O-(1-carboxyvinyl)-alpha-D-glucosamine + phosphate [RHEA:18681]
Member: UDP-N-acetylmuramate--L-alanine ligase (EC 6.3.2.8). Genes: murC (SAMN02745111_01765, A0A1T4VVP5)
  UDP-N-acetyl-alpha-D-muramate + L-alanine + ATP = UDP-N-acetyl-alpha-D-muramoyl-L-alanine + ADP + phosphate + H(+) [RHEA:23372]
Member: peptidoglycan glycosyltransferase (EC 2.4.99.28). Genes: SAMN02745111_01859 (A0A1T4VWU1)
  [GlcNAc-(1->4)-Mur2Ac(oyl-L-Ala-gamma-D-Glu-L-Lys-D-Ala-D-Ala)](n)-di-trans,octa-cis-undecaprenyl diphosphate + beta-D-GlcNAc-(1->4)-Mur2Ac(oyl-L-Ala-gamma-D-Glu-L-Lys-D-Ala-D-Ala)-di-trans,octa-cis-undecaprenyl diphosphate = [GlcNAc-(1->4)-Mur2Ac(oyl-L-Ala-gamma-D-Glu-L-Lys-D-Ala-D-Ala)](n+1)-di-trans,octa-cis-undecaprenyl diphosphate + di-trans,octa-cis-undecaprenyl diphosphate + H(+) [RHEA:23708]
Member: UDP-N-acetylmuramoyl-tripeptide--D-alanyl-D-alanine ligase (EC 6.3.2.10). Genes: murF (SAMN02745111_00138, A0A1T4V518)
  D-alanyl-D-alanine + UDP-N-acetyl-alpha-D-muramoyl-L-alanyl-gamma-D-glutamyl-meso-2,6-diaminopimelate + ATP = UDP-N-acetyl-alpha-D-muramoyl-L-alanyl-gamma-D-glutamyl-meso-2,6-diaminopimeloyl-D-alanyl-D-alanine + ADP + phosphate + H(+) [RHEA:28374]
Member: phospho-N-acetylmuramoyl-pentapeptide-transferase (EC 2.7.8.13). Genes: mraY (SAMN02745111_01644, A0A1T4VUZ3)
  UDP-N-acetyl-alpha-D-muramoyl-L-alanyl-gamma-D-glutamyl-meso-2,6-diaminopimeloyl-D-alanyl-D-alanine + di-trans,octa-cis-undecaprenyl phosphate = di-trans,octa-cis-undecaprenyl diphospho-N-acetyl-alpha-D-muramoyl-L-alanyl-D-glutamyl-meso-2,6-diaminopimeloyl-D-alanyl-D-alanine + UMP [RHEA:28386]
Member: undecaprenyldiphospho-muramoylpentapeptide beta-N-acetylglucosaminyltransferase (EC 2.4.1.227). Genes: murG (SAMN02745111_00788, A0A1T4VE92)
  di-trans,octa-cis-undecaprenyl diphospho-N-acetyl-alpha-D-muramoyl-L-alanyl-D-glutamyl-meso-2,6-diaminopimeloyl-D-alanyl-D-alanine + UDP-N-acetyl-alpha-D-glucosamine = di-trans,octa-cis-undecaprenyl diphospho-[N-acetyl-alpha-D-glucosaminyl-(1->4)]-N-acetyl-alpha-D-muramoyl-L-alanyl-D-glutamyl-meso-2,6-diaminopimeloyl-D-alanyl-D-alanine + UDP + H(+) [RHEA:31227]
Other members. Genes: SAMN02745111_00055 (A0A1T4V431), SAMN02745111_00498 (A0A1T4V9B8), SAMN02745111_00954 (A0A1T4VHH1), SAMN02745111_01791 (A0A1T4VWB9), SAMN02745111_02022 (A0A1T4VZY8)
